UDP-alpha-D-glucuronate biosynthesis in Thioalkalivibrio versutus

Class: Nucleotide-sugar biosynthesis. Proteins placed by automatic annotation (unreviewed entries).

Sub-pathway: UDP-alpha-D-glucuronate from UDP-alpha-D-glucose
Step 1 of 1: UDP-glucose 6-dehydrogenase (EC 1.1.1.22). Genes: TVD_05075 (A0A0G3G310), TVD_05085 (A0A0G3G7C8)
  UDP-alpha-D-glucose + 2 NAD(+) + H2O = UDP-alpha-D-glucuronate + 2 NADH + 3 H(+) [RHEA:23596]
